Organism: Lactiplantibacillus mudanjiangensis. Proteins placed by automatic annotation (unreviewed entries).

Sub-pathway: CDP-diacylglycerol from sn-glycerol 3-phosphate
Step 3 of 3: phosphatidate cytidylyltransferase (EC 2.7.7.41). Genes: MUDAN_MDHGFNIF_03046 (A0A660DZL3)
  a 1,2-diacyl-sn-glycero-3-phosphate + CTP + H(+) = a CDP-1,2-diacyl-sn-glycerol + diphosphate [RHEA:16229]

Pathway: CDP-diacylglycerol biosynthesis (phospholipid metabolism) in Lactiplantibacillus mudanjiangensis.
